AGORA2 Bacteroides xylanisolvens ERR2221139, a genome-scale metabolic model of Bacteroides xylanisolvens ERR2221139: subsystems with one or two reactions

Aminobenzoate degradation
- 4-nitrophenyl phosphate(2-) + H2O → H+ + phosphate + 4-Hydroxynitrobenzene, p-Nitrophenol in the cytosol. 4-Nitrophenyl phosphate phosphohydrolase (EC 3.1.3.1, 3.1.3.2, 3.1.3.41), encoded by ERR2221139.contigs.RAST.CDS.1223 or ERR2221139.contigs.RAST.CDS.915 or ERR2221139.contigs.RAST.CDS.3808.
- Benzamide + H2O → benzoate + Ammonium in the cytosol. Acylamide aminohydrolase (EC 3.5.1.4), encoded by ERR2221139.contigs.RAST.CDS.807.

Phosphonate and phosphinate metabolism
- (2-Aminoethyl)phosphonate + Pyruvate → L-alanine + Phosphonoacetaldehyde in the cytosol. 2 aminoethylphosphonate pyruvate transaminase (EC 2.6.1.37), encoded by ERR2221139.contigs.RAST.CDS.4111.

Beta-alanine metabolism
- L-aspartate + H+ → beta-alanine + CO2 in the cytosol. Aspartate 1-Decarboxylase (EC 4.1.1.11, 4.1.1.15), encoded by ERR2221139.contigs.RAST.CDS.642.

Transport, extracellular
- Benzamide [extracellular space] ⇌ Benzamide [periplasm]. Benzamide diffusion extracellular to periplasm, no gene assigned.

Benzoate degradation
- 2-Carboxy-2,5-dihydro-5-oxofuran-2-acetate + H+ → 5-Oxo-4,5-dihydrofuran-2-acetate + CO2 in the cytosol. 4-carboxymuconolactone decarboxylase (EC 4.1.1.44), encoded by ERR2221139.contigs.RAST.CDS.2753 or ERR2221139.contigs.RAST.CDS.2765.

Nucleotide sugar metabolism
- dTTP + D-Glucose 1-phosphate + H+ → dTDP-glucose(2-) + Diphosphate in the cytosol. Glucose-1-Phosphate Thymidylyltransferase (EC 2.7.7.24), encoded by ERR2221139.contigs.RAST.CDS.4130.
- dTDP-glucose(2-) → dTDP-4-dehydro-6-deoxy-alpha-D-glucose(2-) + H2O in the cytosol. DTDPglucose 4, 6-Dehydratase (EC 4.2.1.46), encoded by ERR2221139.contigs.RAST.CDS.4129.

tRNA Charging
- L-Glutamyl-tRNA(Glu) + H+ + NADPH → L-Glutamate 1-semialdehyde + NADP+ + tRNA (Glu) in the cytosol. glutamyl-tRNA reductase (EC 1.2.1.70), no gene assigned.
- ATP + L-glutamate + tRNA (Glu) → AMP + L-Glutamyl-tRNA(Glu) + Diphosphate in the cytosol. Glutamyl-tRNA synthetase (EC 6.1.1.17), encoded by ERR2221139.contigs.RAST.CDS.1011.

Tetrahydrobiopterin metabolism
- GTP + H2O → 7,8-dihydroneopterin 3-triphosphate(4-) + Formate + H+ in the cytosol. GTP Cyclohydrolase I (EC 3.5.4.16), encoded by ERR2221139.contigs.RAST.CDS.4285.

Miscellaneous
- CO2 + H2O ⇌ H+ + Bicarbonate in the cytosol. Carboxylic Acid Dissociation (EC 4.2.1.1), encoded by ERR2221139.contigs.RAST.CDS.699.

Drug metabolism
- ATP [cytosol] + H2O [cytosol] + potassium [periplasm] → ADP [cytosol] + H+ [periplasm] + potassium [cytosol] + phosphate [cytosol]. H+/K+ Gastric/Non-Gastric P-ATPase And ABC ATPase, periplasmatic (EC 3.6.3.10, 3.6.3.12), no gene assigned.
- 527 H2O + Oat spelt xylan → 528 aldehydo-D-xylose in the periplasm. Xylan degradation, assumed extracellular, periplasmatic, no gene assigned.

Squalene and cholesterol synthesis
- Isopentenyl diphosphate ⇌ Dimethylallyl diphosphate in the cytosol. Isopentenyl-Diphosphate D-Isomerase (EC 5.3.3.2), encoded by ERR2221139.contigs.RAST.CDS.1611 or ERR2221139.contigs.RAST.CDS.4348.

Aminophosphonate metabolism
- H2O + Phosphonoacetaldehyde → Acetaldehyde + phosphate in the cytosol. phosphonoacetaldehyde hydrolase (EC 3.11.1.1), encoded by ERR2221139.contigs.RAST.CDS.4112.

Oxidative phosphorylation
- H2O + Diphosphate → H+ + 2 phosphate in the cytosol. Inorganic Diphosphatase (EC 3.6.1.1), no gene assigned.
- H2O + triphosphate(5-) → H+ + phosphate + Diphosphate in the cytosol. Inorganic Triphosphatase (EC 3.6.1.25), no gene assigned.

Others
- NADP+ + Protein dithiol ⇌ H+ + NADPH + Protein disulfide in the cytosol. NADPH protein-disulfide oxidoreductase, encoded by ERR2221139.contigs.RAST.CDS.1559 or ERR2221139.contigs.RAST.CDS.869.
- H2O + Peptide-L-methionine + Oxidized thioredoxin ⇌ Peptide-L-methionine (R)-S-oxide + Reduced thioredoxin in the cytosol. Peptide-methionine thioredoxin-disulfide S-oxidoreductase, encoded by ERR2221139.contigs.RAST.CDS.1874.

Lipoate metabolism
- ATP + Lipoate ⇌ lipoyl-AMP(1-) + Diphosphate in the cytosol. RE1944 (EC 2.3.1.65), encoded by ERR2221139.contigs.RAST.CDS.354.

Sulfur metabolism
- ATP + GTP + H2O + sulfate → 5-adenylyl sulfate(2-) + GDP + phosphate + Diphosphate in the cytosol. Sulfate adenyltransferase (EC 2.7.7.4), encoded by ERR2221139.contigs.RAST.CDS.1129 and ERR2221139.contigs.RAST.CDS.1130.
- H+ + NADPH + Oxidized thioredoxin ⇌ NADP+ + Reduced thioredoxin in the cytosol. Thioredoxin reductase (EC 1.8.1.9), encoded by ERR2221139.contigs.RAST.CDS.669.

ROS detoxification
- 2 H+ + 2 superoxide → Hydrogen peroxide + O2 in the cytosol. Superoxide Dismutase (EC 1.15.1.1), encoded by ERR2221139.contigs.RAST.CDS.3612.
- Hydrogen peroxide + Reduced thioredoxin → 2 H2O + Oxidized thioredoxin in the cytosol. hydrogen peroxide reductase (thioredoxin) (EC 1.11.1.7), encoded by ERR2221139.contigs.RAST.CDS.671 or ERR2221139.contigs.RAST.CDS.2258 or ERR2221139.contigs.RAST.CDS.2640 or ERR2221139.contigs.RAST.CDS.2039 or ERR2221139.contigs.RAST.CDS.3600 or ERR2221139.contigs.RAST.CDS.141.